DUMP biosynthesis in Candidatus Scalindua japonica

Class: Pyrimidine metabolism. Proteins placed by automatic annotation (unreviewed entries).

Sub-pathway: dUMP from dCTP (dUTP route)
Step 2 of 2: dUTP diphosphatase (EC 3.6.1.23). Genes: dut (SCALIN_C04_0130, A0A286TUS3)
  dUTP + H2O = dUMP + diphosphate + H(+) [RHEA:10248]
